Biotin biosynthesis in Bathycoccus prasinos

Class: Cofactor biosynthesis. Proteins placed by automatic annotation (unreviewed entries).

Other members. Genes: biotin (Bathy11g00270, K8F1E8)
